Cysteine Metabolism in Bacillus ndiopicus
Subsystem of EMBL GEMs Bacillus ndiopicus, a genome-scale metabolic model of Bacillus ndiopicus. It holds 12 reactions and 17 genes.
The model file names no subsystems; reactions are grouped by the subsystem or pathway that their identifiers have in BiGG, VMH, KEGG or MetaCyc, so a group may be only a fragment of its pathway.

1. Alanyl aminopeptidase (cys-gly) (AMPTASECG), EC 3.4.13.18
   Cys-Gly + H2O -> L-Cysteine + Glycine  (cytosol)
   Genes: WP_042474617.1 or WP_042475365.1 or WP_042476028.1

2. Cysteine synthase  Thiosulfate (AHSERL4), EC 2.5.1.47, 2.5.1.49, 4.2.99.8
   O-Acetyl-L-serine + Reduced thioredoxin + Thiosulfate <-> Acetate + L-Cysteine + H+ + Sulfite + Oxidized thioredoxin  (cytosol)
   Genes: WP_042479026.1

3. Cysteine desulfurase (CYSDSF)
   L-Cysteine -> L-Alanine + Sulfur  (cytosol)
   Genes: WP_042474617.1

4. Cysteine transaminase (CYSTA), EC 2.6.1.3
   2-Oxoglutarate + L-Cysteine <-> L-Glutamate + Mercaptopyruvate  (cytosol)
   Genes: WP_042475692.1

5. Sulfate adenyltransferase (SADT2), EC 2.7.7.4
   ATP + GTP + H2O + Sulfate -> Adenosine 5'-phosphosulfate + GDP + Phosphate + Diphosphate  (cytosol)
   Genes: WP_042478619.1 or (WP_042471318.1 and WP_042477396.1) or (WP_042477396.1 and WP_042478175.1)

6. Adenylyl-sulfate kinase (ADSK), EC 2.7.1.25
   Adenosine 5'-phosphosulfate + ATP -> ADP + H+ + 3'-Phosphoadenylyl sulfate  (cytosol)

7. Phosphoadenylyl-sulfate reductase (thioredoxin) (PAPSR), EC 1.8.4.8
   3'-Phosphoadenylyl sulfate + Reduced thioredoxin -> 2 H+ + Adenosine 3',5'-bisphosphate + Sulfite + Oxidized thioredoxin  (cytosol)
   Genes: WP_042474873.1 or WP_042477399.1

8. 3',5'-bisphosphate nucleotidase (BPNT), EC 3.1.3.7
   H2O + Adenosine 3',5'-bisphosphate -> AMP + Phosphate  (cytosol)
   Genes: WP_042477391.1

9. Serine O-acetyltransferase (SERAT), EC 2.3.1.30
   Acetyl-CoA + L-Serine <-> O-Acetyl-L-serine + CoA  (cytosol)
   Genes: WP_042478578.1 or WP_081796901.1

10. Cysteine synthase (CYSS), EC 2.5.1.65
   O-Acetyl-L-serine + Hydrogen sulfide -> Acetate + L-Cysteine + H+  (cytosol)
   Genes: WP_042470465.1 or WP_042479026.1

11. Cysteine synthase (CYSS_2), EC 2.5.1.47, 2.5.1.65
   O-Acetyl-L-serine + Hydrogen sulfide -> Acetate + L-Cysteine  (cytosol)
   Genes: WP_042479026.1

12. O-acetyl-L-serine sulfhydrylase (SLCYSS), EC 2.5.1.47
   O-Acetyl-L-serine + Thiosulfate -> Acetate + S-Sulfo-L-cysteine  (cytosol)
   Genes: WP_042471918.1 or WP_042473116.1 or WP_042479026.1